Urea cycle in Diplocarpon coronariae

Class: Nitrogen metabolism. Proteins placed by automatic annotation (unreviewed entries).

Sub-pathway: L-ornithine and urea from L-arginine
Step 1 of 1: arginase (EC 3.5.3.1). Genes: B2J93_7367 (A0A218Z5L1)
  L-arginine + H2O = urea + L-ornithine [RHEA:20569]
